Organism: Oryza alta
Source: MapMan bin assignment (PLAZA 5.0)

Auxin efflux transporter (29):
GWHGAZTO057872, GWHGAZTO037686, GWHGAZTO006657, GWHGAZTO096050, GWHGAZTO004716, GWHGAZTO037685, GWHGAZTO056409, GWHGAZTO098604, GWHGAZTO088717, GWHGAZTO010333, GWHGAZTO015261, GWHGAZTO057870, GWHGAZTO020739, GWHGAZTO049456, GWHGAZTO072363, GWHGAZTO004064, GWHGAZTO085238, GWHGAZTO039940, GWHGAZTO015257, GWHGAZTO065523, GWHGAZTO058968, GWHGAZTO013585, GWHGAZTO020740, GWHGAZTO052194, GWHGAZTO005538,
GWHGAZTO036342, GWHGAZTO057085, GWHGAZTO086526, GWHGAZTO062546

Auxin transporter (13):
GWHGAZTO005679, GWHGAZTO035425, GWHGAZTO047034, GWHGAZTO052071, GWHGAZTO052658, GWHGAZTO052678, GWHGAZTO058005, GWHGAZTO058006, GWHGAZTO084342, GWHGAZTO093817, GWHGAZTO098503, GWHGAZTO098506, GWHGAZTO099062

MapMan bin: Solute transport > carrier-mediated transport > BART superfamily > AEC family
Identifier: 24.2.5.2
Parent bin: Solute transport > carrier-mediated transport > BART superfamily
Child terms with annotated genes: Solute transport > carrier-mediated transport > BART superfamily > AEC family > auxin efflux transporter (PIN) (29); Solute transport > carrier-mediated transport > BART superfamily > AEC family > auxin transporter (PILS) (13)
